Organism: Helianthus annuus
Source: MapMan bin assignment (PLAZA 5.0)

Transcription factor (4):
HanXRQChr11g0353621, HanXRQChr01g0030841, HanXRQChr10g0302991, HanXRQChr10g0296881

Regulatory protein (2):
HanXRQChr08g0210131 HanXRQChr12g0362341

MapMan bin: Cell wall organisation > cutin and suberin > biosynthesis regulation
Identifier: 21.9.3
Parent bin: Cell wall organisation > cutin and suberin
Child terms with annotated genes: Cell wall organisation > cutin and suberin > biosynthesis regulation > transcription factor (SHN) (4); Cell wall organisation > cutin and suberin > biosynthesis regulation > regulatory protein (CFL) (2)
